Organism: Marilutibacter spongiae. Proteins placed by automatic annotation (unreviewed entries).

Sub-pathway: L-alanine and anthranilate from L-kynurenine
Step 1 of 1: kynureninase (EC 3.7.1.3). Genes: kynU (H4F98_02090, A0A7W3TJ82)
  3-hydroxy-L-kynurenine + H2O = 3-hydroxyanthranilate + L-alanine + H(+) [RHEA:25143]
  L-kynurenine + H2O = anthranilate + L-alanine + H(+) [RHEA:16813]

Pathway: L-kynurenine degradation (amino-acid degradation) in Marilutibacter spongiae.
